AGORA2 Bacteroides xylanisolvens ERR2221366: Glutamate metabolism
Organism: Bacteroides xylanisolvens ERR2221366
7 reactions and 11 genes.

- D-Glutamate <-> L-glutamate in the cytosol. glutamate racemase (EC 5.1.1.3), encoded by ERR2221366.contigs.RAST.CDS.1200. MetaNetX MNXR31606.
- ATP + L-glutamate + Ammonium -> ADP + L-glutamine + H+ + phosphate in the cytosol. Glutamine Synthetase (EC 6.3.1.2), encoded by (ERR2221366.contigs.RAST.CDS.504 or ERR2221366.contigs.RAST.CDS.4915) or ERR2221366.contigs.RAST.CDS.3229. Rhea 16172; KEGG R00253; MetaNetX MNXR100024.
- L-glutamine + H2O -> L-glutamate + Ammonium in the cytosol. glutaminase (EC 1.4.1.13, 1.4.7.1, 3.5.1.2, 3.5.1.38, 4.3.3.6, 6.3.4.2, 6.3.5.2, 6.3.5.4, 6.3.5.5), encoded by ERR2221366.contigs.RAST.CDS.42 or ERR2221366.contigs.RAST.CDS.1982. Rhea 15892; KEGG R00256; MetaNetX MNXR100030.
- L-glutamate + H+ -> 4-Aminobutanoate + CO2 in the cytosol. Glutamate Decarboxylase (EC 4.1.1.15), encoded by ERR2221366.contigs.RAST.CDS.41. Rhea 17788; KEGG R00261; MetaNetX MNXR95942.
- L-glutamate + H2O + NAD+ -> 2-Oxoglutarate + H+ + NADH + Ammonium in the cytosol. glutamate dehydrogenase (NAD) (EC 1.4.1.4), encoded by ERR2221366.contigs.RAST.CDS.1365 or ERR2221366.contigs.RAST.CDS.1354. MetaNetX MNXR82979.
- L-glutamate + H2O + NADP+ <-> 2-Oxoglutarate + H+ + NADPH + Ammonium in the cytosol. glutamate dehydrogenase (NADP) (EC 1.4.1.4), encoded by ERR2221366.contigs.RAST.CDS.1354. MetaNetX MNXR82980.
- 2 L-glutamate + NADP+ <-> 2-Oxoglutarate + L-glutamine + H+ + NADPH in the cytosol. L-Glutamate:NADP+ oxidoreductase (transaminating) (EC 1.4.1.13), encoded by ERR2221366.contigs.RAST.CDS.514 and ERR2221366.contigs.RAST.CDS.515. MetaNetX MNXR31609.

Genes: ERR2221366.contigs.RAST.CDS.504, ERR2221366.contigs.RAST.CDS.4915, ERR2221366.contigs.RAST.CDS.3229, ERR2221366.contigs.RAST.CDS.41, ERR2221366.contigs.RAST.CDS.1365, ERR2221366.contigs.RAST.CDS.1354, ERR2221366.contigs.RAST.CDS.42, ERR2221366.contigs.RAST.CDS.1982, ERR2221366.contigs.RAST.CDS.514, ERR2221366.contigs.RAST.CDS.515, ERR2221366.contigs.RAST.CDS.1200